Organism: Thalassococcus halodurans. Proteins placed by automatic annotation (unreviewed entries).

Member: 3-deoxy-8-phosphooctulonate synthase (EC 2.5.1.55). Genes: kdsA (SAMN04488045_3552, A0A1H6BHG5)
  D-arabinose 5-phosphate + phosphoenolpyruvate + H2O = 3-deoxy-alpha-D-manno-2-octulosonate-8-phosphate + phosphate [RHEA:14053]

Pathway: lipopolysaccharide biosynthesis (bacterial outer membrane biogenesis) in Thalassococcus halodurans.
